# Wnt signaling pathway - Dermacentor silvarum
KEGG pathway dsv04310
Organism: Dermacentor silvarum (Eukaryotes > Animals > other Arthropods > Chelicerates)
Derived from the reference map by orthology, which does not show that the pathway is active here.
Class: Environmental Information Processing > Signal transduction

Wnt proteins are secreted morphogens that are required for basic developmental processes, such as cell-fate specification, progenitor-cell proliferation and the control of asymmetric cell division, in many different species and organs. There are at least three different Wnt pathways: the canonical pathway, the planar cell polarity (PCP) pathway and the Wnt/Ca2+ pathway. In the canonical Wnt pathway, the major effect of Wnt ligand binding to its receptor is the stabilization of cytoplasmic beta-catenin through inhibition of the bea-catenin degradation complex. Beta-catenin is then free to enter the nucleus and activate Wnt-regulated genes through its interaction with TCF (T-cell factor) family transcription factors and concomitant recruitment of coactivators. Planar cell polarity (PCP) signaling leads to the activation of the small GTPases RHOA (RAS homologue gene-family member A) and RAC1, which activate the stress kinase JNK (Jun N-terminal kinase) and ROCK (RHO-associated coiled-coil-containing protein kinase 1) and leads to remodelling of the cytoskeleton and changes in cell adhesion and motility. WNT-Ca2+ signalling is mediated through G proteins and phospholipases and leads to transient increases in cytoplasmic free calcium that subsequently activate the kinase PKC (protein kinase C) and CAMKII (calcium calmodulin mediated kinase II) and the phosphatase calcineurin.

Interactions and regulation (reference wiring, genes placed by orthology)
- por activates wg group (wg, 119442829 [WNT4], 119461270 [WNT5], 119442520 [WNT6], 119436116 [WNT8], 119440685 [WNT9], 119442505 [WNT9], 119461924 [WNT16]).
- wg group activates fz2 group (fz2, 119461388 [FZD4], 119462505 [FZD1_7], 119460884 [FZD9_10]) and arr.
- arr binds fz2 group.
- fz2 group acts indirectly on 119435726 [DVL].
- 119435726 [DVL] inhibits 119453201 [GSK3B]/119456066 [GSK3B].
- 119435726 [DVL] binds CkIIalpha/CkIIbeta.
- 119453201 [GSK3B]/119456066 [GSK3B] binds 119436190 [FRAT2].
- 119453201 [GSK3B]/119456066 [GSK3B] inhibits arm by phosphorylation.
- 119436190 [FRAT2] binds 119435726 [DVL].
- arm activates pan.
- pan induces expression of 119433255 [JUN]/119433258 [JUN] and 119463332 [CCND3]/119463999 [CCND3]/119464896 [CCND3].
- Notum inhibits wg group.
- 119450993 [SFRP5] inhibits wg group and fz2 group.
- Pka-C1 binds 119458060 [PSEN1]/119462455 [PSEN1].
- Pka-C1 inhibits 119453201 [GSK3B]/119456066 [GSK3B].
- Pka-C1 phosphorylates arm.
- 119458060 [PSEN1]/119462455 [PSEN1] activates arm.
- CkIalpha binds Axn and arm.
- Axn binds 119453190 [CSNK1E], 119435726 [DVL], 119453201 [GSK3B]/119456066 [GSK3B], 119456221 [APC] and arm.
- 119456221 [APC] binds arm and 119435726 [DVL].
- 119461765 [MAP3K7] phosphorylates 119434606 [NLK].
- 119434606 [NLK] inhibits pan by phosphorylation.
- Sirt1 inhibits arm.
- pont binds pan and arm.
- Med activates pan.
- nej binds pan.
- 119430998 [WIF1]/119434990 [WIF1] inhibits wg group.
- 119440641 [BAMBI] activates arr and fz2 group by binding.
- 119440641 [BAMBI] activates 119435726 [DVL].
- 119465123 [APCDD1] inhibits wg group and arr.
- 119463535 [NKD] activates 119435726 [DVL].
- 119463535 [NKD] inhibits 119435726 [DVL].
- 119435726 [DVL] acts indirectly on Mtl group (Mtl, Rac1, 119432541 [RAC1], 119441776 [RAC1]).
- 119435726 [DVL] binds Vang and 119461191 [PRICKLE].
- 119461191 [PRICKLE] binds Vang.
- Mtl group activates bsk.
- 119435540 [TP53]/119446786 [TP53] acts indirectly on 119432936 [SIAH1] group (119432936 [SIAH1], 119432991 [SIAH1], 119441611 [SIAH1], 119453264 [SIAH1], 119454618 [SIAH1]).
- 119432936 [SIAH1] group binds 119461550 [CACYBP] and arm.
- 119461550 [CACYBP] binds 119436760 [SKP1]/119450592 [SKP1].
- 119436760 [SKP1]/119450592 [SKP1] binds ebi.
- ebi binds 119456221 [APC].
- ebi ubiquitinates arm.
- 119456221 [APC] binds 119436760 [SKP1]/119450592 [SKP1].
- slmb ubiquitinates arm.
- slmb binds 119436760 [SKP1]/119450592 [SKP1].
- 119436760 [SKP1]/119450592 [SKP1] binds Cul1.
- Cul1 binds Roc1a.
- CtBP inhibits pan.
- 119446738 [GRO]/119446739 [GRO] inhibits pan.
- p120ctn inhibits pan.
- 119437689 [RHOA] group (119437689 [RHOA], 119437798 [RHOA], 119449370 [RHOA], 119465799 [RHOA], 119466111 [RHOA], 119466536 [RHOA], 119466537 [RHOA]) acts indirectly on bsk.
- 119437689 [RHOA] group dissociates from DAAM.
- DAAM binds 119435726 [DVL].
- fz2 group binds 119432584 [ROR1]/119433688 [ROR1] and dnt.
- 119461270 [WNT5] activates fz2 group.
- fz2 group acts indirectly on norpA/119459342 [PLCB].
- norpA/119459342 [PLCB] is linked to CaMKII, 119437739 [PPP3C]/119464266 [PPP3R] and Pkc53E via Calcium cation.

Genes
- por (119461453): protein-serine O-palmitoleoyltransferase porcupine isoform X1 [K00181; EC 2.3.1.250]
- wg (119442521): protein Wnt-1-like [K03209]
- 119442829: protein Wnt-1 [K00408]
- 119461270: protein Wnt-5b [K00444]
- 119442520: protein Wnt-6-like [K00445]
- 119436116: protein Wnt-8b [K00714]
- 119440685: protein Wnt-9a [K01064]
- 119442505: protein Wnt-9a [K01064]
- 119461924: protein Wnt-16 [K01558]
- Notum (119462821): palmitoleoyl-protein carboxylesterase notum1 [K19882; EC 3.1.1.98]
- 119430998: protein shifted isoform X1 [K01691]
- 119434990: protein shifted-like isoform X1 [K01691]
- 119450993: secreted frizzled-related protein 5 [K02222]
- rk (119450391): leucine-rich repeat-containing G-protein coupled receptor 5-like isoform X1 [K08399]
- 119462505: frizzled-2 [K02432]
- 119461388: frizzled-4 [K02354]
- fz2 (119461841): frizzled-5 [K02375]
- 119460884: frizzled-9 [K02842]
- arr (119451035): low-density lipoprotein receptor-related protein 6 [K03068]
- 119440641: BMP and activin membrane-bound inhibitor homolog [K10162]
- 119465123: protein APCDD1 [K25812]
- 119453190: casein kinase I [K08960; EC 2.7.11.1]
- 119435726: segment polarity protein dishevelled homolog DVL-3 isoform X1 [K02353]
- 119436190: GSK-3-binding protein-like [K03096]
- CkIIalpha (119436214): casein kinase II subunit alpha [K03097; EC 2.7.11.1]
- CkIIbeta (119436572): casein kinase II subunit beta isoform X1 [K03115]
- 119463535: protein naked cuticle homolog 2-like isoform X1 [K03213]
- 119453201: glycogen synthase kinase-3 beta [K03083; EC 2.7.11.26]
- 119456066: glycogen synthase kinase-3 beta isoform X1 [K03083; EC 2.7.11.26]
- arm (119462045): armadillo segment polarity protein-like [K02105]
- Axn (119453267): axin-2 [K04385]
- 119456221: mucin-5AC isoform X2 [K02085]
- CkIalpha (119457478): casein kinase I isoform X1 [K08957; EC 2.7.11.1]
- pan (119437031): transcription factor 7-like 2 isoform X1 [K04491]
- 119456901: colorectal mutant cancer protein-like [K26734]
- Sirt1 (119436881): NAD-dependent protein deacetylase sirtuin-1 isoform X1 [K11411; EC 2.3.1.286]
- CtBP (119461262): C-terminal-binding protein isoform X2 [K04496; EC 1.1.1.428]
- 119446738: LOW QUALITY PROTEIN: transducin-like enhancer protein 4 [K04497]
- 119446739: transducin-like enhancer protein 4 isoform X1 [K04497]
- p120ctn (119432996): armadillo repeat protein deleted in velo-cardio-facial syndrome homolog isoform X1 [K23491]
- nej (119449543): LOW QUALITY PROTEIN: CREB-binding protein-like [K04498; EC 2.3.1.48]
- pont (119461160): ruvB-like 1 [K04499; EC 5.6.2.4]
- Med (119455703): mothers against decapentaplegic homolog 4-like isoform X1 [K04501]
- 119455808: mothers against decapentaplegic homolog 3-like isoform X1 [K23605]
- 119461765: mitogen-activated protein kinase kinase kinase 7 [K04427; EC 2.7.11.25]
- 119434606: LOW QUALITY PROTEIN: serine/threonine-protein kinase NLK2-like [K04468; EC 2.7.11.24]
- 119433255: transcription factor Jun [K04448]
- 119433258: transcription factor Jun [K04448]
- 119463332: G1/S-specific cyclin-D2 [K10152]
- 119463999: G1/S-specific cyclin-D3-like [K10152]
- 119464896: G1/S-specific cyclin-D2 [K10152]
- 119458060: presenilin-1 isoform X1 [K04505; EC 3.4.23.-]
- 119462455: presenilin-1 [K04505; EC 3.4.23.-]
- Pka-C1 (119433476): cAMP-dependent protein kinase catalytic subunit 1 isoform X6 [K04345; EC 2.7.11.11]
- 119435540: cellular tumor antigen p53 [K04451]
- 119446786: tumor protein p73 isoform X1 [K04451]
- 119432936: E3 ubiquitin-protein ligase Siah1 [K04506; EC 2.3.2.27]
- 119432991: E3 ubiquitin-protein ligase Siah1 [K04506; EC 2.3.2.27]
- 119441611: E3 ubiquitin-protein ligase Siah2 [K04506; EC 2.3.2.27]
- 119453264: E3 ubiquitin-protein ligase Siah1 [K04506; EC 2.3.2.27]
- 119454618: E3 ubiquitin-protein ligase SIAH1A [K04506; EC 2.3.2.27]
- 119461550: calcyclin-binding protein [K04507]
- 119436760: S-phase kinase-associated protein 1 [K03094]
- 119450592: S-phase kinase-associated protein 1 isoform X2 [K03094]
- ebi (119443041): F-box-like/WD repeat-containing protein TBL1XR1 [K04508]
- slmb (119461447): F-box/WD repeat-containing protein 11 isoform X1 [K03362]
- Cul1 (119456052): cullin-1 [K03347]
- Roc1a (119449384): RING-box protein 1A isoform X1 [K03868; EC 2.3.2.32]
- stan (119431009): LOW QUALITY PROTEIN: protocadherin-like wing polarity protein stan [K04600]
- Vang (119455452): vang-like protein 2 [K04510]
- 119461191: LOW QUALITY PROTEIN: protein prickle-like [K04511]
- dgo (119461386): ankyrin repeat domain-containing protein 6 [K21435]
- DAAM (119464257): disheveled-associated activator of morphogenesis 1-like isoform X2 [K04512]
- 119437689: uncharacterized protein LOC119437689 [K04513]
- 119437798: uncharacterized protein LOC119437798 [K04513]
- 119449370: rho-related GTP-binding protein RhoC [K04513]
- 119465799: ras-like GTP-binding protein Rho1 isoform X1 [K04513]
- 119466111: ras-like GTP-binding protein rhoA [K04513]
- 119466536: ras-like GTP-binding protein Rho1 [K04513]
- 119466537: ras-like GTP-binding protein rhoA isoform X1 [K04513]
- 119432541: LOW QUALITY PROTEIN: ras-related protein Rac1-like [K04392]
- Mtl (119441383): ras-related C3 botulinum toxin substrate 1 [K04392]
- 119441776: ras-related protein Rac1 [K04392]
- Rac1 (119453550): ras-related protein Rac1 [K04392]
- bsk (119435068): stress-activated protein kinase JNK [K04440; EC 2.7.11.24]
- 119432584: inactive tyrosine-protein kinase transmembrane receptor ROR1-like [K05122; EC 2.7.10.1]
- 119433688: tyrosine-protein kinase transmembrane receptor Ror [K05122; EC 2.7.10.1]
- dnt (119440764): tyrosine-protein kinase RYK-like [K05128; EC 2.7.10.1]
- norpA (119458664): 1-phosphatidylinositol 4,5-bisphosphate phosphodiesterase-like [K05858; EC 3.1.4.11]
- 119459342: 1-phosphatidylinositol 4,5-bisphosphate phosphodiesterase classes I and II-like [K05858; EC 3.1.4.11]
- CaMKII (119436648): calcium/calmodulin-dependent protein kinase type II delta chain isoform X1 [K04515; EC 2.7.11.17]
- 119437739: serine/threonine-protein phosphatase 2B catalytic subunit 2-like isoform X1 [K04348; EC 3.1.3.16]
- 119464266: calcineurin subunit B type 2 [K06268]
- Pkc53E (119453741): protein kinase C, brain isozyme isoform X13 [K02677; EC 2.7.11.13]
